# Achn366731 targets (part 1 of 6)

Organism: Actinidia chinensis
Source: PlantRegMap
Method: promoter scan with the factor's binding motif, no further support

Genes with the motif in their promoter (15063):
Achn063471 Achn352451 Achn283321 Achn348371 Achn002461 Achn358331 Achn277121 Achn336961 Achn321981 Achn230671 Achn113931 Achn300991 Achn347931 Achn185261 Achn061701 Achn216611 Achn017771 Achn239061 Achn164741 Achn355191 Achn231931 Achn343771 Achn068371 Achn170321 Achn084241
Achn082191 Achn232341 Achn383881 Achn180141 Achn067441 Achn213651 Achn198361 Achn143531 Achn297941 Achn274721 Achn139401 Achn277901 Achn120941 Achn205651 Achn038821 Achn351491 Achn043531 Achn095111 Achn286321 Achn356141 Achn108201 Achn227091 Achn327551 Achn233271 Achn215311
Achn257811 Achn241241 Achn156691 Achn043901 Achn159711 Achn148261 Achn261671 Achn255401 Achn035011 Achn371711 Achn249491 Achn207531 Achn337201 Achn142511 Achn369561 Achn235711 Achn096871 Achn301271 Achn169351 Achn169421 Achn346811 Achn129141 Achn302561 Achn211561 Achn262091
Achn374281 Achn251141 Achn198021 Achn366391 Achn019121 Achn308701 Achn315971 Achn161781 Achn230261 Achn113121 Achn335281 Achn011861 Achn080171 Achn006561 Achn021121 Achn105251 Achn306721 Achn146841 Achn050301 Achn212871 Achn061661 Achn210151 Achn183061 Achn206641 Achn154491
Achn187161 Achn274191 Achn267261 Achn063011 Achn152691 Achn201991 Achn070981 Achn070241 Achn226861 Achn148401 Achn323041 Achn151871 Achn347441 Achn124081 Achn161741 Achn287011 Achn113621 Achn054681 Achn365401 Achn211911 Achn014051 Achn262681 Achn148511 Achn106641 Achn373031
Achn306381 Achn160821 Achn018601 Achn348361 Achn099211 Achn042351 Achn387421 Achn031451 Achn339381 Achn243291 Achn095911 Achn257221 Achn045761 Achn384891 Achn286001 Achn052291 Achn318671 Achn162261 Achn207751 Achn249231 Achn331091 Achn314041 Achn213311 Achn297541 Achn146671
Achn106331 Achn140661 Achn102671 Achn036561 Achn138151 Achn083871 Achn033771 Achn333361 Achn027641 Achn052321 Achn127671 Achn137081 Achn112431 Achn328881 Achn363891 Achn186581 Achn275221 Achn056321 Achn003281 Achn130951 Achn300561 Achn195411 Achn354651 Achn252831 Achn091611
Achn071081 Achn115071 Achn297481 Achn295981 Achn122681 Achn227671 Achn197111 Achn048431 Achn143041 Achn327251 Achn319391 Achn387701 Achn348141 Achn285661 Achn360131 Achn283571 Achn045991 Achn064341 Achn134981 Achn085981 Achn012711 Achn336201 Achn147821 Achn134221 Achn010901
Achn228511 Achn381361 Achn164391 Achn121861 Achn135021 Achn340241 Achn245131 Achn111591 Achn163481 Achn039031 Achn132281 Achn374171 Achn166091 Achn276041 Achn368241 Achn189921 Achn204901 Achn232441 Achn101651 Achn347741 Achn032631 Achn237421 Achn010351 Achn372721 Achn020561
Achn370361 Achn086071 Achn372611 Achn182401 Achn086571 Achn369531 Achn245211 Achn157811 Achn200561 Achn364841 Achn171061 Achn175891 Achn239881 Achn226011 Achn320411 Achn144321 Achn273721 Achn350131 Achn142581 Achn107171 Achn200781 Achn197251 Achn050001 Achn225961 Achn125421
Achn090691 Achn335001 Achn099091 Achn385291 Achn386651 Achn129011 Achn151711 Achn381821 Achn061391 Achn286381 Achn048281 Achn314751 Achn141361 Achn340481 Achn140581 Achn105341 Achn014361 Achn223051 Achn048851 Achn180611 Achn328471 Achn221981 Achn166441 Achn371311 Achn183071
Achn379231 Achn122071 Achn079701 Achn215411 Achn340151 Achn287721 Achn146221 Achn014231 Achn131181 Achn259901 Achn089381 Achn311981 Achn324631 Achn172221 Achn248521 Achn112601 Achn368371 Achn276821 Achn332661 Achn312021 Achn005071 Achn131321 Achn132121 Achn372231 Achn336711
Achn031281 Achn130381 Achn102421 Achn013081 Achn189151 Achn259691 Achn149681 Achn166341 Achn077571 Achn118631 Achn172241 Achn078221 Achn355151 Achn105791 Achn259651 Achn184491 Achn316801 Achn387251 Achn084591 Achn312181 Achn191291 Achn130971 Achn186461 Achn023111 Achn373911
Achn099371 Achn218011 Achn162271 Achn242851 Achn060971 Achn175011 Achn171381 Achn279221 Achn189441 Achn124241 Achn052191 Achn029011 Achn009421 Achn262321 Achn249691 Achn032691 Achn267971 Achn044011 Achn210701 Achn247461 Achn064321 Achn005471 Achn170031 Achn202441 Achn239321
Achn012391 Achn168941 Achn251281 Achn362721 Achn339471 Achn104751 Achn102081 Achn245221 Achn309471 Achn208091 Achn272911 Achn198871 Achn344181 Achn059651 Achn169521 Achn062011 Achn082361 Achn148251 Achn235491 Achn102211 Achn181371 Achn161331 Achn147111 Achn384171 Achn160641
Achn308891 Achn034841 Achn276131 Achn359071 Achn083161 Achn126121 Achn292851 Achn247781 Achn306531 Achn135291 Achn013091 Achn156451 Achn040241 Achn120381 Achn115021 Achn278301 Achn311291 Achn317801 Achn382581 Achn139781 Achn246381 Achn277511 Achn038331 Achn166671 Achn260381
Achn077731 Achn040541 Achn008981 Achn269341 Achn270561 Achn169021 Achn107421 Achn009641 Achn363261 Achn164751 Achn267001 Achn089731 Achn289831 Achn379811 Achn153971 Achn126321 Achn246811 Achn215481 Achn305761 Achn248311 Achn329641 Achn058351 Achn364441 Achn370131 Achn342391
Achn096791 Achn017741 Achn387691 Achn156001 Achn378691 Achn240481 Achn055511 Achn335361 Achn339921 Achn302481 Achn060291 Achn159971 Achn224641 Achn275451 Achn151251 Achn032091 Achn247501 Achn178401 Achn047021 Achn174841 Achn307881 Achn075951 Achn344961 Achn204261 Achn253311
Achn245141 Achn120181 Achn336951 Achn112221 Achn280741 Achn013831 Achn091581 Achn126351 Achn276941 Achn195691 Achn030601 Achn391171 Achn252791 Achn227761 Achn236011 Achn155371 Achn371651 Achn132431 Achn051751 Achn142961 Achn343431 Achn029891 Achn021101 Achn052861 Achn331011
Achn259851 Achn329351 Achn336531 Achn132291 Achn027351 Achn303101 Achn210141 Achn041421 Achn284331 Achn367791 Achn150821 Achn028171 Achn274841 Achn350471 Achn287421 Achn241691 Achn095851 Achn297441 Achn085691 Achn363631 Achn242371 Achn330231 Achn120011 Achn030411 Achn218481
Achn153721 Achn206051 Achn198691 Achn324921 Achn158041 Achn334421 Achn071741 Achn202141 Achn303191 Achn010691 Achn217931 Achn253491 Achn177511 Achn249021 Achn117161 Achn359161 Achn266431 Achn186741 Achn374511 Achn083641 Achn074711 Achn324171 Achn010181 Achn147501 Achn280061
Achn181011 Achn250741 Achn333321 Achn161981 Achn014241 Achn143541 Achn074501 Achn000421 Achn248641 Achn027991 Achn258231 Achn200181 Achn068291 Achn296261 Achn354351 Achn144151 Achn115901 Achn322731 Achn150071 Achn244821 Achn352321 Achn072111 Achn123511 Achn333061 Achn045011
Achn378151 Achn376491 Achn049191 Achn286071 Achn338061 Achn301851 Achn246191 Achn336361 Achn094781 Achn205001 Achn253401 Achn321621 Achn011701 Achn280391 Achn287371 Achn284221 Achn319401 Achn210051 Achn251391 Achn060391 Achn159761 Achn218391 Achn086851 Achn241151 Achn259861
Achn031261 Achn189881 Achn083731 Achn338861 Achn280731 Achn253021 Achn339671 Achn305451 Achn326231 Achn279431 Achn035441 Achn164211 Achn301971 Achn070101 Achn231171 Achn296121 Achn109101 Achn339481 Achn189561 Achn116871 Achn079621 Achn149361 Achn212341 Achn270931 Achn128851
Achn050431 Achn350621 Achn304821 Achn067801 Achn132561 Achn138251 Achn091511 Achn014021 Achn323121 Achn291901 Achn315911 Achn246081 Achn242911 Achn085811 Achn171331 Achn190871 Achn223551 Achn116691 Achn370271 Achn028371 Achn212181 Achn141371 Achn093721 Achn354851 Achn128251
Achn006071 Achn070891 Achn142141 Achn170261 Achn116891 Achn331441 Achn322751 Achn375211 Achn156781 Achn247111 Achn378181 Achn141581 Achn388771 Achn134011 Achn079501 Achn111411 Achn250281 Achn387081 Achn120541 Achn245001 Achn233141 Achn045001 Achn321031 Achn060091 Achn380991
Achn162111 Achn019571 Achn077641 Achn296131 Achn202021 Achn086341 Achn109771 Achn108701 Achn259601 Achn236411 Achn365661 Achn235581 Achn262751 Achn182021 Achn110141 Achn346731 Achn337481 Achn199601 Achn190831 Achn165591 Achn244531 Achn088911 Achn311071 Achn312401 Achn390311
Achn225751 Achn148161 Achn276271 Achn023381 Achn225811 Achn383501 Achn139961 Achn097901 Achn348461 Achn263181 Achn087431 Achn065151 Achn232641 Achn161671 Achn216331 Achn376911 Achn191281 Achn014201 Achn029431 Achn094521 Achn359741 Achn390731 Achn215641 Achn063301 Achn251991
Achn277761 Achn282751 Achn259521 Achn146931 Achn100381 Achn366101 Achn150341 Achn330361 Achn156371 Achn363231 Achn129811 Achn291821 Achn251371 Achn381471 Achn055011 Achn277021 Achn128191 Achn325771 Achn363401 Achn145351 Achn074701 Achn007731 Achn063431 Achn079221 Achn154891
Achn276491 Achn180781 Achn241471 Achn256901 Achn092841 Achn239361 Achn281001 Achn258651 Achn053271 Achn315701 Achn092611 Achn155201 Achn335851 Achn348711 Achn376091 Achn078071 Achn257151 Achn071531 Achn173681 Achn178171 Achn176391 Achn303441 Achn069431 Achn144191 Achn238501
Achn087451 Achn171101 Achn370051 Achn024681 Achn158911 Achn156301 Achn228631 Achn005911 Achn345091 Achn257951 Achn351541 Achn173671 Achn096441 Achn210461 Achn308611 Achn255831 Achn264821 Achn112641 Achn003621 Achn323921 Achn126921 Achn344711 Achn100841 Achn140041 Achn373941
Achn294371 Achn226121 Achn030291 Achn380541 Achn178231 Achn084931 Achn067691 Achn101321 Achn071451 Achn043471 Achn173711 Achn200101 Achn161011 Achn282431 Achn068021 Achn330681 Achn286041 Achn054331 Achn374801 Achn286841 Achn309511 Achn289561 Achn032811 Achn358641 Achn135551
Achn295571 Achn069401 Achn075041 Achn002491 Achn124721 Achn052711 Achn017891 Achn031951 Achn291291 Achn125751 Achn191711 Achn194381 Achn144571 Achn056801 Achn351321 Achn078921 Achn314321 Achn234881 Achn358681 Achn010551 Achn014131 Achn015741 Achn199241 Achn309921 Achn191851
Achn303531 Achn136011 Achn124471 Achn303551 Achn258811 Achn112101 Achn080901 Achn010471 Achn369661 Achn313711 Achn134391 Achn029491 Achn051371 Achn258501 Achn274811 Achn121691 Achn308181 Achn172031 Achn268031 Achn217961 Achn318751 Achn224271 Achn224401 Achn192171 Achn108871
Achn013461 Achn258861 Achn129441 Achn161951 Achn178271 Achn056591 Achn313951 Achn373851 Achn101031 Achn143911 Achn033161 Achn013381 Achn347941 Achn032641 Achn246561 Achn181971 Achn257911 Achn373741 Achn317781 Achn378541 Achn211891 Achn326111 Achn104721 Achn013061 Achn140991
Achn319831 Achn049221 Achn329831 Achn176351 Achn283741 Achn003341 Achn000751 Achn362831 Achn274431 Achn157991 Achn083811 Achn179271 Achn176821 Achn129301 Achn052231 Achn285441 Achn185831 Achn363301 Achn181171 Achn126311 Achn208311 Achn140761 Achn045371 Achn340571 Achn208301
Achn330931 Achn016031 Achn363681 Achn159951 Achn161991 Achn089391 Achn017971 Achn074421 Achn385931 Achn034531 Achn333651 Achn286651 Achn251691 Achn288001 Achn264441 Achn164801 Achn065391 Achn282881 Achn040411 Achn229291 Achn250111 Achn250091 Achn370971 Achn332831 Achn200071
Achn324271 Achn377021 Achn361191 Achn291791 Achn142231 Achn331171 Achn071911 Achn004041 Achn353721 Achn373581 Achn049641 Achn187271 Achn163091 Achn175771 Achn260591 Achn343201 Achn172271 Achn163081 Achn110091 Achn216671 Achn173741 Achn006051 Achn229601 Achn172441 Achn283631
Achn234021 Achn123531 Achn085461 Achn117611 Achn009301 Achn025311 Achn322281 Achn308031 Achn243721 Achn108741 Achn114701 Achn249031 Achn349511 Achn340281 Achn116881 Achn087691 Achn293261 Achn177441 Achn003021 Achn367921 Achn343251 Achn304711 Achn386551 Achn269971 Achn295401
Achn226871 Achn215051 Achn050161 Achn199011 Achn323651 Achn170161 Achn078661 Achn378951 Achn249581 Achn177071 Achn105701 Achn208321 Achn288821 Achn271081 Achn360661 Achn252281 Achn184891 Achn366151 Achn354301 Achn091871 Achn141631 Achn071801 Achn381061 Achn109001 Achn296061
Achn307471 Achn299611 Achn221051 Achn367221 Achn373591 Achn368971 Achn223431 Achn037831 Achn119881 Achn266291 Achn049421 Achn186551 Achn035371 Achn344201 Achn317841 Achn119511 Achn108671 Achn183361 Achn230541 Achn043731 Achn346151 Achn292441 Achn256651 Achn027941 Achn068711
Achn046021 Achn029831 Achn098121 Achn188041 Achn106821 Achn159891 Achn081371 Achn387711 Achn038591 Achn017101 Achn094001 Achn356161 Achn371901 Achn015341 Achn158751 Achn190781 Achn345761 Achn189231 Achn342431 Achn382871 Achn205721 Achn136841 Achn204741 Achn104761 Achn083691
Achn294181 Achn357051 Achn145171 Achn256921 Achn118661 Achn169331 Achn367861 Achn108921 Achn307081 Achn360121 Achn360911 Achn155841 Achn072821 Achn171391 Achn258671 Achn150481 Achn386731 Achn183891 Achn064731 Achn005391 Achn270611 Achn372731 Achn023761 Achn138351 Achn361961
Achn347411 Achn097061 Achn387621 Achn047301 Achn047841 Achn297151 Achn357961 Achn280181 Achn219041 Achn289601 Achn015601 Achn385271 Achn009661 Achn067611 Achn120621 Achn266661 Achn000591 Achn326851 Achn263621 Achn358851 Achn033281 Achn261231 Achn050181 Achn298491 Achn351511
Achn323901 Achn095741 Achn191501 Achn135731 Achn036661 Achn105121 Achn221721 Achn291541 Achn101881 Achn320581 Achn104501 Achn006061 Achn154951 Achn190801 Achn021911 Achn152511 Achn008411 Achn209151 Achn143291 Achn326251 Achn390761 Achn156181 Achn244271 Achn240471 Achn307911
Achn205201 Achn243241 Achn035231 Achn072721 Achn364231 Achn173381 Achn274341 Achn016621 Achn045711 Achn379131 Achn101961 Achn150551 Achn267331 Achn205631 Achn247361 Achn000471 Achn057861 Achn229201 Achn347231 Achn163821 Achn073531 Achn165481 Achn063151 Achn372691 Achn260041
Achn108451 Achn268971 Achn349711 Achn182041 Achn166231 Achn180471 Achn282761 Achn275821 Achn230411 Achn289701 Achn279501 Achn152561 Achn136111 Achn012491 Achn111921 Achn279891 Achn033841 Achn288321 Achn057931 Achn127351 Achn206301 Achn170541 Achn187311 Achn071641 Achn099291
Achn153051 Achn156431 Achn197611 Achn194631 Achn102471 Achn097431 Achn134941 Achn368491 Achn385891 Achn134651 Achn267881 Achn286761 Achn076651 Achn386741 Achn304271 Achn124531 Achn182931 Achn105601 Achn313861 Achn375251 Achn373811 Achn130891 Achn009481 Achn192951 Achn148421
Achn063001 Achn120121 Achn090031 Achn185641 Achn221531 Achn066321 Achn288331 Achn196651 Achn088871 Achn300291 Achn375511 Achn337831 Achn043931 Achn096751 Achn223611 Achn354401 Achn122771 Achn064821 Achn024131 Achn116671 Achn235381 Achn170451 Achn308361 Achn161711 Achn071281
Achn105961 Achn014081 Achn177041 Achn133671 Achn228101 Achn052451 Achn317951 Achn080311 Achn287651 Achn020361 Achn322631 Achn215771 Achn166601 Achn107551 Achn304211 Achn272051 Achn226511 Achn093641 Achn011731 Achn285721 Achn105741 Achn346631 Achn203511 Achn376321 Achn193921
Achn026051 Achn144611 Achn192511 Achn096581 Achn141521 Achn145231 Achn228951 Achn237961 Achn264351 Achn050971 Achn388111 Achn277871 Achn078371 Achn215811 Achn158001 Achn209231 Achn051351 Achn049551 Achn305241 Achn133501 Achn163521 Achn306271 Achn046211 Achn364491 Achn324131
Achn157301 Achn258911 Achn090341 Achn030671 Achn356531 Achn274441 Achn359721 Achn365971 Achn041091 Achn213511 Achn072411 Achn321371 Achn208461 Achn251771 Achn312901 Achn282931 Achn208661 Achn173321 Achn177241 Achn036251 Achn261681 Achn157431 Achn360731 Achn212821 Achn102981
Achn261201 Achn050031 Achn064551 Achn135221 Achn192681 Achn215421 Achn061541 Achn154111 Achn374121 Achn039211 Achn051471 Achn164171 Achn233761 Achn348101 Achn007091 Achn080811 Achn068441 Achn211781 Achn097111 Achn368591 Achn057441 Achn341571 Achn230311 Achn129451 Achn184321
Achn232451 Achn046781 Achn201581 Achn214491 Achn266621 Achn052961 Achn126761 Achn020031 Achn370621 Achn127991 Achn125991 Achn230131 Achn144841 Achn337421 Achn337791 Achn294241 Achn237411 Achn045211 Achn334741 Achn016891 Achn368601 Achn222281 Achn196241 Achn027791 Achn188251
Achn127901 Achn097601 Achn093711 Achn183351 Achn337741 Achn160781 Achn246971 Achn308991 Achn358871 Achn127491 Achn209511 Achn165181 Achn143301 Achn389981 Achn367361 Achn076031 Achn244361 Achn055601 Achn202081 Achn336981 Achn272271 Achn246701 Achn269481 Achn343671 Achn341831
Achn133341 Achn038461 Achn104071 Achn197171 Achn269381 Achn244701 Achn057781 Achn379541 Achn257051 Achn107861 Achn030661 Achn079461 Achn186641 Achn035971 Achn303741 Achn300961 Achn320231 Achn140461 Achn248321 Achn386851 Achn001251 Achn039591 Achn040031 Achn077681 Achn313761
Achn158921 Achn388761 Achn228371 Achn117891 Achn202741 Achn239371 Achn086711 Achn239721 Achn338781 Achn116391 Achn136231 Achn285431 Achn198231 Achn304871 Achn366911 Achn381711 Achn015271 Achn310381 Achn272901 Achn204271 Achn062551 Achn046851 Achn305861 Achn275461 Achn274171
Achn060721 Achn350191 Achn190091 Achn042191 Achn003301 Achn172531 Achn273681 Achn069051 Achn340961 Achn335011 Achn269211 Achn294841 Achn378351 Achn189981 Achn005171 Achn136181 Achn329321 Achn169061 Achn110181 Achn271661 Achn343081 Achn267461 Achn239411 Achn271721 Achn198971
Achn227791 Achn155801 Achn251971 Achn084111 Achn049381 Achn280651 Achn383351 Achn157051 Achn014611 Achn205771 Achn008581 Achn222721 Achn044341 Achn021861 Achn033371 Achn231651 Achn236511 Achn162581 Achn241661 Achn065781 Achn129281 Achn205351 Achn205041 Achn017301 Achn366241
Achn236931 Achn043021 Achn042431 Achn302721 Achn118061 Achn061441 Achn219951 Achn272321 Achn165891 Achn146021 Achn057351 Achn347361 Achn315721 Achn089451 Achn223841 Achn322351 Achn268371 Achn141031 Achn325691 Achn332731 Achn167571 Achn387651 Achn193351 Achn265481 Achn278451
Achn360761 Achn137761 Achn213211 Achn381331 Achn076701 Achn176061 Achn274941 Achn068181 Achn304961 Achn339411 Achn248721 Achn212031 Achn215571 Achn331591 Achn021331 Achn088631 Achn201751 Achn020051 Achn003521 Achn259961 Achn195171 Achn115911 Achn022811 Achn007261 Achn326741
Achn180101 Achn106761 Achn002731 Achn323941 Achn352401 Achn016641 Achn256311 Achn309461 Achn211531 Achn199501 Achn057811 Achn250521 Achn118691 Achn092601 Achn005301 Achn160031 Achn204941 Achn123031 Achn107571 Achn223401 Achn170901 Achn248221 Achn379311 Achn264001 Achn007191
Achn002391 Achn228361 Achn003211 Achn148791 Achn115331 Achn364951 Achn292021 Achn041011 Achn271931 Achn206781 Achn120971 Achn102431 Achn236491 Achn094941 Achn123811 Achn043361 Achn320861 Achn344751 Achn379591 Achn266091 Achn338091 Achn032421 Achn125631 Achn087121 Achn103351
Achn054671 Achn155121 Achn282601 Achn160491 Achn179181 Achn367721 Achn141001 Achn092901 Achn375901 Achn166821 Achn048461 Achn077081 Achn088731 Achn303721 Achn287581 Achn241881 Achn000781 Achn153931 Achn034331 Achn353791 Achn299061 Achn172001 Achn255561 Achn179081 Achn250761
Achn185601 Achn195821 Achn373891 Achn250541 Achn312581 Achn388981 Achn101331 Achn045181 Achn350991 Achn000121 Achn024231 Achn197921 Achn387461 Achn307571 Achn018451 Achn375681 Achn319471 Achn348471 Achn289711 Achn296881 Achn167101 Achn154321 Achn210881 Achn185141 Achn353661
Achn252211 Achn269191 Achn041711 Achn037841 Achn297491 Achn083131 Achn185001 Achn378531 Achn348411 Achn322181 Achn188941 Achn031661 Achn122731 Achn150221 Achn306621 Achn337231 Achn314941 Achn191571 Achn316361 Achn173541 Achn143691 Achn219561 Achn019891 Achn015211 Achn136961
Achn304511 Achn232471 Achn151761 Achn109241 Achn268061 Achn003041 Achn076381 Achn311321 Achn247861 Achn043111 Achn299131 Achn299531 Achn058841 Achn109551 Achn116191 Achn159631 Achn235931 Achn214101 Achn080341 Achn061971 Achn132351 Achn084071 Achn332001 Achn229721 Achn317031
Achn389261 Achn296571 Achn331521 Achn082911 Achn081401 Achn022691 Achn340611 Achn103261 Achn087361 Achn390131 Achn362791 Achn284061 Achn143741 Achn210101 Achn144741 Achn310531 Achn320951 Achn180941 Achn208361 Achn135851 Achn123121 Achn280791 Achn302411 Achn305161 Achn067131
Achn214841 Achn042521 Achn114731 Achn126101 Achn005871 Achn099791 Achn059581 Achn317011 Achn094211 Achn204121 Achn015551 Achn358401 Achn376161 Achn002181 Achn098961 Achn156381 Achn233611 Achn227961 Achn034361 Achn294711 Achn355381 Achn346801 Achn107111 Achn286431 Achn123081
Achn271961 Achn041871 Achn141431 Achn010061 Achn375331 Achn248831 Achn310561 Achn110791 Achn287831 Achn097551 Achn268401 Achn177881 Achn144501 Achn188861 Achn380611 Achn230391 Achn065021 Achn254741 Achn352831 Achn066871 Achn032491 Achn017381 Achn269311 Achn317611 Achn220651
Achn305011 Achn368641 Achn341561 Achn091841 Achn025651 Achn314901 Achn145801 Achn357771 Achn196871 Achn082261 Achn097321 Achn001031 Achn275201 Achn351941 Achn018291 Achn234431 Achn215701 Achn258381 Achn072781 Achn098091 Achn099571 Achn212521 Achn195211 Achn359641 Achn207921
Achn112061 Achn220401 Achn001471 Achn132231 Achn221681 Achn160161 Achn125891 Achn093611 Achn058461 Achn136651 Achn314531 Achn369131 Achn226051 Achn233841 Achn174781 Achn114911 Achn016081 Achn355781 Achn029941 Achn232731 Achn322911 Achn217051 Achn039371 Achn306671 Achn219511
Achn154131 Achn208901 Achn379901 Achn005111 Achn328331 Achn345121 Achn121261 Achn301321 Achn215951 Achn181091 Achn001571 Achn388021 Achn279241 Achn061631 Achn240551 Achn347311 Achn066531 Achn001301 Achn233291 Achn060761 Achn183991 Achn155961 Achn227081 Achn102291 Achn311901
Achn380631 Achn384471 Achn132321 Achn335311 Achn279231 Achn346761 Achn176811 Achn021051 Achn237331 Achn167581 Achn022971 Achn310831 Achn386711 Achn365781 Achn321841 Achn199521 Achn164481 Achn076741 Achn226451 Achn110671 Achn144621 Achn197881 Achn249071 Achn206541 Achn078361
Achn298461 Achn220131 Achn009911 Achn024121 Achn045051 Achn250081 Achn004111 Achn024471 Achn113001 Achn364251 Achn273961 Achn020651 Achn265821 Achn084121 Achn046441 Achn390041 Achn344261 Achn203201 Achn319661 Achn222641 Achn068121 Achn358521 Achn251881 Achn297401 Achn260351
Achn144921 Achn345151 Achn229161 Achn084081 Achn161501 Achn152131 Achn165851 Achn311081 Achn372911 Achn241591 Achn238871 Achn364041 Achn311861 Achn212671 Achn132801 Achn390081 Achn377851 Achn048391 Achn322701 Achn213871 Achn037151 Achn319721 Achn075661 Achn364971 Achn321121
Achn198861 Achn078141 Achn206491 Achn107321 Achn058191 Achn231891 Achn299931 Achn169711 Achn088351 Achn146361 Achn152201 Achn116381 Achn192721 Achn143561 Achn088521 Achn133741 Achn168301 Achn024761 Achn228851 Achn377031 Achn383341 Achn333441 Achn286721 Achn222171 Achn171881
Achn171581 Achn120281 Achn308171 Achn254411 Achn024431 Achn002841 Achn243461 Achn222291 Achn183561 Achn375801 Achn381791 Achn247191 Achn319311 Achn319091 Achn354591 Achn386771 Achn023161 Achn324531 Achn370061 Achn269451 Achn188791 Achn145421 Achn287561 Achn282841 Achn336191
Achn123271 Achn376021 Achn386071 Achn234371 Achn303241 Achn266251 Achn220101 Achn313701 Achn154261 Achn362131 Achn152341 Achn159821 Achn155741 Achn221771 Achn269471 Achn132641 Achn341301 Achn279451 Achn232901 Achn129591 Achn353341 Achn021111 Achn384231 Achn196751 Achn203021
Achn019291 Achn370211 Achn212231 Achn135421 Achn015581 Achn195621 Achn324451 Achn033421 Achn044351 Achn296001 Achn217011 Achn246711 Achn098581 Achn057471 Achn021731 Achn106801 Achn017261 Achn090061 Achn248551 Achn157401 Achn249661 Achn368351 Achn205701 Achn298051 Achn039471
Achn175611 Achn116041 Achn099451 Achn073101 Achn091831 Achn269001 Achn211061 Achn070621 Achn039061 Achn277921 Achn211931 Achn027141 Achn037001 Achn127251 Achn345541 Achn085721 Achn368141 Achn070901 Achn340061 Achn174641 Achn247491 Achn358451 Achn328011 Achn342871 Achn159311
Achn311771 Achn311651 Achn136351 Achn165571 Achn313041 Achn383081 Achn355461 Achn334451 Achn160751 Achn274691 Achn283351 Achn122341 Achn158881 Achn285741 Achn027371 Achn096841 Achn058341 Achn285951 Achn131691 Achn287401 Achn045321 Achn140291 Achn137241 Achn028601 Achn152071
Achn262961 Achn181261 Achn343921 Achn339901 Achn241641 Achn284801 Achn032591 Achn012121 Achn036611 Achn044161 Achn258121 Achn284211 Achn132211 Achn048701 Achn102151 Achn236541 Achn272141 Achn104881 Achn252801 Achn070481 Achn265281 Achn210761 Achn041671 Achn194961 Achn162981
Achn317471 Achn309121 Achn333181 Achn014591 Achn042841 Achn034021 Achn311561 Achn158131 Achn217991 Achn226031 Achn136631 Achn145361 Achn347541 Achn330951 Achn304991 Achn067271 Achn207591 Achn131791 Achn066421 Achn312191 Achn314191 Achn047961 Achn049801 Achn253231 Achn214191
Achn321131 Achn207381 Achn052761 Achn320961 Achn141421 Achn222121 Achn253171 Achn280351 Achn279751 Achn002161 Achn179561 Achn084511 Achn042541 Achn132081 Achn365031 Achn006491 Achn275151 Achn362441 Achn191121 Achn123181 Achn190251 Achn065081 Achn044421 Achn373991 Achn127151
Achn075711 Achn035421 Achn058971 Achn239971 Achn331781 Achn207781 Achn187131 Achn280991 Achn028281 Achn274541 Achn375761 Achn318091 Achn072791 Achn331311 Achn065111 Achn245511 Achn160921 Achn009981 Achn252521 Achn189781 Achn097251 Achn183281 Achn182051 Achn247141 Achn211581
Achn377321 Achn238691 Achn258351 Achn152031 Achn152541 Achn094741 Achn312781 Achn095641 Achn299201 Achn308951 Achn170061 Achn004601 Achn343161 Achn142591 Achn047001 Achn284511 Achn334191 Achn218531 Achn193911 Achn001661 Achn309551 Achn275701 Achn025481 Achn101751 Achn247351
Achn209341 Achn270851 Achn125191 Achn208501 Achn095831 Achn140361 Achn074291 Achn180331 Achn168361 Achn311341 Achn389651 Achn134251 Achn267411 Achn286521 Achn129491 Achn382361 Achn160041 Achn353591 Achn239571 Achn049371 Achn186121 Achn134531 Achn389711 Achn270421 Achn220721
Achn196521 Achn348231 Achn089551 Achn211901 Achn040291 Achn130921 Achn224501 Achn248941 Achn065371 Achn126751 Achn259031 Achn304221 Achn060981 Achn362311 Achn088371 Achn068751 Achn367071 Achn291041 Achn094331 Achn297931 Achn232931 Achn127471 Achn118751 Achn309291 Achn014521
Achn014961 Achn038811 Achn385741 Achn386881 Achn101451 Achn053421 Achn114741 Achn222051 Achn231751 Achn016361 Achn006781 Achn049751 Achn167761 Achn299401 Achn196771 Achn371161 Achn193411 Achn022281 Achn028141 Achn158771 Achn301121 Achn155951 Achn199101 Achn017311 Achn119991
Achn276541 Achn155391 Achn029081 Achn243541 Achn361901 Achn360921 Achn013391 Achn292141 Achn105581 Achn055171 Achn222661 Achn116901 Achn138531 Achn074891 Achn314171 Achn088931 Achn313071 Achn334691 Achn030401 Achn090081 Achn385761 Achn326401 Achn380771 Achn156681 Achn190231
Achn045401 Achn113151 Achn093871 Achn196121 Achn360531 Achn122741 Achn040201 Achn217411 Achn267981 Achn391101 Achn068301 Achn298791 Achn025991 Achn191511 Achn350591 Achn301111 Achn172781 Achn269401 Achn118641 Achn238261 Achn026101 Achn303851 Achn065671 Achn179111 Achn033571
Achn238751 Achn383831 Achn337071 Achn040451 Achn012931 Achn149861 Achn128201 Achn039261 Achn292911 Achn334311 Achn104671 Achn035621 Achn036091 Achn336411 Achn380321 Achn277861 Achn308661 Achn147451 Achn004741 Achn332121 Achn358491 Achn316141 Achn112211 Achn317321 Achn055111
Achn167651 Achn247881 Achn255271 Achn222491 Achn307851 Achn180621 Achn120641 Achn165661 Achn095801 Achn185281 Achn339311 Achn290051 Achn248051 Achn050151 Achn044561 Achn241321 Achn019881 Achn197911 Achn040921 Achn081971 Achn180911 Achn354241 Achn231061 Achn035121 Achn205901
Achn191491 Achn087201 Achn000311 Achn283181 Achn243701 Achn040211 Achn259271 Achn259091 Achn227341 Achn054441 Achn176221 Achn192801 Achn132541 Achn071041 Achn326241 Achn298501 Achn383151 Achn218491 Achn011811 Achn093781 Achn186561 Achn142921 Achn254421 Achn087891 Achn048661
Achn336161 Achn174031 Achn087031 Achn125611 Achn117821 Achn042261 Achn383451 Achn289371 Achn370521 Achn351951 Achn141821 Achn337351 Achn171141 Achn192731 Achn177751 Achn307241 Achn262841 Achn136481 Achn294041 Achn107481 Achn307811 Achn315011 Achn024841 Achn036861 Achn171501
Achn232241 Achn105021 Achn142211 Achn207461 Achn200311 Achn145621 Achn196981 Achn035591 Achn052771 Achn047101 Achn264631 Achn003881 Achn117511 Achn096351 Achn183511 Achn010761 Achn334751 Achn171851 Achn357081 Achn322331 Achn007831 Achn226811 Achn111191 Achn038691 Achn173551
Achn093831 Achn101281 Achn093911 Achn111751 Achn020491 Achn097001 Achn122401 Achn234351 Achn379201 Achn334381 Achn182651 Achn085921 Achn264991 Achn128261 Achn062651 Achn310031 Achn328951 Achn276461 Achn218041 Achn231121 Achn114341 Achn172101 Achn339021 Achn030621 Achn004751
Achn155581 Achn151501 Achn098781 Achn062051 Achn323661 Achn028681 Achn298381 Achn084571 Achn070671 Achn320041 Achn061031 Achn258171 Achn000541 Achn132261 Achn275071 Achn254241 Achn088431 Achn324361 Achn345381 Achn033491 Achn314541 Achn088781 Achn351301 Achn386291 Achn250001
Achn051461 Achn241021 Achn092531 Achn152101 Achn198261 Achn295751 Achn089811 Achn037061 Achn254621 Achn155431 Achn283701 Achn122991 Achn005441 Achn037471 Achn034051 Achn363781 Achn288671 Achn053661 Achn069001 Achn363441 Achn227861 Achn316601 Achn361251 Achn049881 Achn092441
Achn003381 Achn072701 Achn182911 Achn070191 Achn103101 Achn207201 Achn298601 Achn231481 Achn380621 Achn099281 Achn244241 Achn343321 Achn113211 Achn079611 Achn125731 Achn040621 Achn004331 Achn138871 Achn295721 Achn197851 Achn033551 Achn112191 Achn305831 Achn034301 Achn023511
